Acetoin degradation in Hoyosella altamirensis

Class: Ketone degradation. Proteins placed by automatic annotation (unreviewed entries).

Other members. Genes: FHU29_002920 (A0A839RRF1)
